Regulon: LOC104103118 targets
Species: Nicotiana tomentosiformis
Database: PlantRegMap

Genes with the motif in their promoter (422):
LOC104108087 LOC104087224 LOC104089283 LOC104089705 LOC104091918 LOC104095284 LOC104100325 LOC104106856 LOC104102236 LOC104112825 LOC104084927 LOC104114734 LOC104092120 LOC104099281 LOC104112824 LOC104118214 LOC104091057 LOC104103676 LOC104088143 LOC104107110 LOC104104655 LOC104098451 LOC104110149 LOC104115900 LOC104109856
LOC104097477 LOC104093876 LOC104110768 LOC104118915 LOC104114871 LOC104116194 LOC104096864 LOC104088878 LOC104116855 LOC104115709 LOC104091437 LOC104087374 LOC104121206 LOC104113146 LOC104092780 LOC104085003 LOC104113637 LOC104091208 LOC104114732 LOC104091037 LOC104104358 LOC104114288 LOC104117806 LOC104111936 LOC104106549
LOC104090639 LOC104096082 LOC104120837 LOC104092711 LOC104090447 LOC104093145 LOC104119632 LOC104107350 LOC104107769 LOC104120624 LOC104086586 LOC104100405 LOC104085319 LOC104087847 LOC104116662 LOC104096290 LOC104099596 LOC104109826 LOC104112165 LOC104104499 LOC104114765 LOC104103732 TRNAV-CAC LOC104096287 LOC104095453
LOC104096007 LOC104120276 LOC104103312 LOC104112866 LOC104110335 LOC104115546 LOC104104449 LOC104113040 LOC104091052 LOC104115145 LOC104090987 TRNAE-UUC LOC104085290 LOC104087257 LOC104102203 LOC104094043 TRNAP-UGG LOC104092696 LOC104118223 LOC104084491 LOC104112855 LOC104097823 LOC104094202 LOC104115459 LOC104092609
LOC104092672 LOC104095565 LOC104119571 LOC104084998 LOC104111494 LOC104120085 LOC104095789 LOC104098040 LOC104116155 LOC104096460 LOC104109947 LOC104104091 LOC104115745 LOC104110336 LOC104105841 LOC104112887 LOC104117219 LOC104119796 LOC104092038 LOC104104168 LOC104095748 LOC104115306 LOC104090183 LOC104087517 LOC104084485
LOC104118875 LOC104095455 LOC104104181 LOC104099280 LOC104093443 LOC104094974 LOC104114743 LOC104089038 LOC104094418 LOC104088877 LOC104086518 LOC104096580 LOC104087509 LOC104105012 LOC104091899 LOC104089933 LOC104116123 LOC104118746 LOC104094768 LOC104120419 LOC104098009 LOC104104476 LOC104085141 LOC104094755 LOC104096517
LOC104102394 LOC104100962 LOC104104552 LOC104093861 LOC104114590 LOC104118552 LOC104106762 LOC104113274 LOC104109842 LOC104112971 LOC104110638 LOC104098663 LOC104119213 LOC104119468 LOC104100826 LOC104115032 LOC104107947 LOC104116884 LOC104113705 LOC104117434 LOC104085455 LOC104109696 LOC104111624 LOC104104149 LOC104111443
LOC104120397 LOC104096700 LOC104106671 LOC104089388 TRNAD-GUC LOC104105509 LOC104105818 LOC104113455 LOC104097773 TRNAG-GCC LOC104089585 LOC104096569 LOC104102919 LOC104116920 LOC104091663 LOC104093698 LOC104096388 LOC104111802 LOC104106520 LOC104103244 LOC104102220 LOC104097947 LOC104104437 LOC104090423 LOC104111772
LOC104104218 LOC104109876 LOC104087114 LOC104108397 LOC104115219 LOC104112099 LOC104112134 LOC104091948 LOC104112424 LOC104085928 LOC104099321 LOC104101497 LOC104116617 LOC104112640 LOC104117057 LOC104103999 LOC104099413 LOC104107864 LOC104092505 LOC104092770 LOC104092875 LOC104087931 LOC104088490 LOC104107614 LOC104116648
LOC104093912 LOC104104890 LOC104092507 LOC104110254 LOC104087247 LOC104094553 LOC104095937 LOC104086025 LOC104094509 LOC104100873 LOC104112795 LOC104120838 LOC104089501 LOC104115974 LOC104120072 LOC104107227 LOC104104490 LOC104091346 LOC104098869 LOC104109788 LOC104102681 LOC104088120 LOC104105511 LOC104110200 LOC104111411
LOC104096896 LOC104105338 LOC104107592 LOC104111601 LOC104092930 LOC104115797 LOC104101569 LOC104088395 LOC104104736 LOC104091914 LOC104095123 LOC104119862 LOC104121358 LOC104103497 LOC104101901 LOC104121660 LOC104103677 LOC104109605 LOC104092137 LOC104090869 LOC104103896 LOC104119642 LOC104095456 LOC104108920 LOC104099056
LOC104119476 LOC104095289 LOC104103505 LOC104120614 LOC104105934 LOC104104883 LOC104089816 LOC104084673 LOC104100239 LOC104110258 LOC104114796 LOC104091297 LOC104110747 LOC104110332 LOC104091595 LOC104093692 LOC104094699 LOC104094186 LOC104117170 LOC104096906 LOC104112009 LOC104106732 LOC104104632 LOC104111492 LOC104092074
LOC104089918 LOC104088171 LOC104113545 LOC104115906 LOC104121467 LOC104102118 LOC104119075 LOC104118803 LOC104109410 LOC104095358 LOC104092941 LOC104120509 LOC104107194 LOC104085292 LOC104100482 LOC104089734 LOC104110519 LOC104106020 LOC104110314 LOC104120186 LOC104103501 LOC104092950 LOC104109722 LOC104108668 LOC104105471
LOC104096170 LOC104103181 LOC104120144 LOC104114298 LOC104097640 LOC104103065 LOC104104316 LOC104121242 LOC104095570 LOC104099598 LOC104088868 LOC104105018 LOC104104992 LOC104097051 LOC104094087 LOC104094147 LOC104088956 LOC104085043 LOC104114652 LOC104090064 LOC104116531 LOC104120536 LOC104107233 LOC104097481 LOC104114318
LOC104104172 LOC104096574 LOC104116341 LOC104107591 LOC104099689 LOC104114426 LOC104088225 LOC104093388 LOC104091488 LOC104102110 LOC104089175 LOC104102268 LOC104100096 LOC104118048 LOC104097584 LOC104090957 LOC104108250 LOC104103792 LOC104115401 LOC104117107 LOC104110241 LOC104097615 LOC104088375 LOC104096524 LOC104121428
LOC104092341 LOC104091464 LOC104120115 LOC104113246 LOC104101627 LOC104115657 LOC104101037 LOC104085229 LOC104102536 LOC104093314 LOC104095870 LOC104110080 LOC104099677 LOC104095039 LOC104104652 LOC104096672 LOC104104731 LOC104119353 LOC104114846 LOC104101264 LOC104089521 LOC104107262 LOC104086400 LOC104098491 LOC104097166
LOC104098969 LOC104093543 LOC104093718 LOC104121546 LOC104097765 LOC104093631 LOC104089389 LOC104103184 LOC104090326 LOC104086966 LOC104120163 LOC104108797 LOC104091162 LOC104121337 LOC104107763 LOC104085649 LOC104086970 LOC104105238 LOC104090079 LOC104112198 LOC104091051 LOC104103935
